Organism: Aminipila luticellarii. Proteins placed by automatic annotation (unreviewed entries).

Sub-pathway: S-adenosyl-L-methionine from L-methionine
Step 1 of 1: methionine adenosyltransferase (EC 2.5.1.6). Genes: metK (EQM06_11585, A0A410PXY6)
  L-methionine + ATP + H2O = S-adenosyl-L-methionine + phosphate + diphosphate [RHEA:21080]

Pathway: S-adenosyl-L-methionine biosynthesis (amino-acid biosynthesis) in Aminipila luticellarii.
